Dimethylallyl diphosphate biosynthesis in Bradyrhizobium sacchari

Class: Isoprenoid biosynthesis. Proteins placed by automatic annotation (unreviewed entries).

Sub-pathway: dimethylallyl diphosphate from (2E)-4-hydroxy-3-methylbutenyl diphosphate
Step 1 of 1: 4-hydroxy-3-methylbut-2-enyl diphosphate reductase (EC 1.17.7.4). Genes: ispH (FBZ95_107451, A0A560JJU1), ispH (FBZ95_104853, A0A560K7M0)
  dimethylallyl diphosphate + 2 oxidized [2Fe-2S]-[ferredoxin] + H2O = (2E)-4-hydroxy-3-methylbut-2-enyl diphosphate + 2 reduced [2Fe-2S]-[ferredoxin] + 2 H(+) [RHEA:24825]
  isopentenyl diphosphate + 2 oxidized [2Fe-2S]-[ferredoxin] + H2O = (2E)-4-hydroxy-3-methylbut-2-enyl diphosphate + 2 reduced [2Fe-2S]-[ferredoxin] + 2 H(+) [RHEA:24488]
